Coenzyme metabolism > tetrahydrofolate metabolism > tetrahydrofolate (THF) interconversions > 10-formyl-THF synthetase
Pisum sativum, MapMan bin assignment (PLAZA 5.0)

Identifier: 7.5.7.1
Parent bin: Coenzyme metabolism > tetrahydrofolate metabolism > tetrahydrofolate (THF) interconversions

Genes assigned to this bin (1):
- Psat6g238880
